Urea cycle in Bhargavaea cecembensis DSE10

Class: Nitrogen metabolism. Proteins placed by automatic annotation (unreviewed entries).

Sub-pathway: L-ornithine and urea from L-arginine
Step 1 of 1: arginase (EC 3.5.3.1). Genes: rocF (C772_00918, M7NFG9)
  L-arginine + H2O = urea + L-ornithine [RHEA:20569]
